CO2 fixation into oxaloacetate (anaplerotic)

Organism: Zea mays NC358
Source: MaizeGDB_E2P2_NC358 E2P2 pathway table (computationally predicted pathway/genome database)

Identifier: PWYQT-4429
Synonyms: CO2 fixation into oxaloacetic acid (anaplerotic)
Pathway class: CO2 Fixation
Evidence in the reference record: experimental
References: PMID 12913167

Summary (from the reference record of this pathway):
This anapleurotic pathway replenishes the intermediates of the TCA cycle II (plants and fungi). Whereas in the leaves of C4 and CAM plants, the phosphoenolpyruvate carboxylase catalyzes the primary fixation of atmospheric CO2, in most non-photosynthetic tissues and in the leaves of C3 plants, it is the major anapleurotic enzyme for the replenishement of intermediates of the TCA cycle via oxaloacetate. A number of genes have been identified in Arabidopsis thaliana that are predicted to encore phosphoenolpyruvate carboxylases [PMID 16283377]. However, to date, none of their gene products have been confirmed to catalyze the predicted activity.

Steps:
1. CO2 + H2O <=> hydrogen carbonate + H+ (EC 4.2.1.1; RXN0-5224)
   enzyme: carbonic anhydrase, encoded by Zm00037ab037870, Zm00037ab037880, Zm00037ab084300, Zm00037ab092950, Zm00037ab100290, Zm00037ab100980, Zm00037ab159650, Zm00037ab159680, Zm00037ab177500, Zm00037ab199100, Zm00037ab319610, Zm00037ab363290, Zm00037ab392160
2. phosphoenolpyruvate + hydrogen carbonate => phosphate + oxaloacetate (EC 4.1.1.31; PEPCARBOX-RXN)
   enzyme: phosphoenolpyruvate carboxylase, encoded by Zm00037ab036440, Zm00037ab046060, Zm00037ab106830, Zm00037ab126760, Zm00037ab162360, Zm00037ab206700, Zm00037ab241560, Zm00037ab313970, Zm00037ab323110, Zm00037ab374530, Zm00037ab387390

Genes (24): Zm00037ab037870, Zm00037ab037880, Zm00037ab084300, Zm00037ab092950, Zm00037ab100290, Zm00037ab100980, Zm00037ab159650, Zm00037ab159680, Zm00037ab177500, Zm00037ab199100, Zm00037ab319610, Zm00037ab363290, Zm00037ab392160, Zm00037ab036440, Zm00037ab046060, Zm00037ab106830, Zm00037ab126760, Zm00037ab162360, Zm00037ab206700, Zm00037ab241560, Zm00037ab313970, Zm00037ab323110, Zm00037ab374530, Zm00037ab387390
